BACE2
Organism: Homo sapiens
Evidence: text mining, prediction, high-throughput screens or automatic expansion of pathway diagrams; not curated as such by hand
Identifier: Q9Y5Z0
Protein name: Beta-secretase 2

Text-mined or predicted regulation:
1. Transcription factors without a cited paper, each regulates transcription of BACE2: CEBPA, CTCF, E2F1, FOXA1, GATA2, STAT1 [PAZAR, DoRothEA confidence D]; EGR1 [HOCOMOCO, PAZAR, DoRothEA confidence C]; TFAP2C [HOCOMOCO, JASPAR, PAZAR, DoRothEA confidence C]